# Pyrimidine metabolism - Ectobacillus sp. JY-23
KEGG pathway ecto00240
Organism: Ectobacillus sp. JY-23 (Prokaryotes > Bacteria > Bacilli > Ectobacillus)
Projected from a reference pathway through KEGG orthologs, so not all of it need apply to this organism.
Class: Metabolism > Nucleotide metabolism

[Pyrimidine ribonucleotide biosynthesis, UMP => UDP/UTP,CDP/CTP (module M00052, complete in this genome)]
1) UMP <=> UDP. ATP + UMP <=> ADP + UDP (R00158, EC 2.7.4.22). Catalysed by uridylate kinase: pyrH (MUG87_04205), pyrH (MUG87_05865).
2) UDP <=> UTP. ATP + UDP <=> ADP + UTP (R00156, EC 2.7.4.6). Catalysed by nucleoside-diphosphate kinase: ndk (MUG87_04935).
3) UTP => CTP. ATP + UTP + Ammonia <=> ADP + Orthophosphate + CTP (R00571, EC 6.3.4.2). Catalysed by CTP synthase: MUG87_11845. Alternatively: ATP + UTP + L-Glutamine + H2O <=> ADP + Orthophosphate + CTP + L-Glutamate (R00573, EC 6.3.4.2). Catalysed by CTP synthase: MUG87_11845.
4) CTP <=> CDP. ATP + CDP <=> ADP + CTP (R00570, EC 2.7.4.6). Catalysed by nucleoside-diphosphate kinase: ndk.

[Deoxyribonucleotide biosynthesis, ADP/GDP/CDP/UDP => dATP/dGTP/dCTP/dUTP (module M00053, complete in this genome)]
1) ADP => dADP. dADP + Thioredoxin disulfide + H2O <=> Thioredoxin + ADP (R02017, EC 1.17.4.1). Catalysed by ribonucleoside-diphosphate reductase alpha chain: nrdE (MUG87_00475); ribonucleoside-diphosphate reductase beta chain: nrdF (MUG87_00480).
2) dADP => dATP. ATP + dADP <=> ADP + dATP (R01137, EC 2.7.4.6). Catalysed by nucleoside-diphosphate kinase: ndk.
3) New starting compound: GDP => dGDP. dGDP + Thioredoxin disulfide + H2O <=> GDP + Thioredoxin (R02019, EC 1.17.4.1). Catalysed by ribonucleoside-diphosphate reductase alpha chain: nrdE; ribonucleoside-diphosphate reductase beta chain: nrdF.
4) dGDP => dGTP. ATP + dGDP <=> ADP + dGTP (R01857, EC 2.7.4.6). Catalysed by nucleoside-diphosphate kinase: ndk.
5) New starting compound: CDP => dCDP. dCDP + Thioredoxin disulfide + H2O <=> Thioredoxin + CDP (R02024, EC 1.17.4.1). Catalysed by ribonucleoside-diphosphate reductase alpha chain: nrdE; ribonucleoside-diphosphate reductase beta chain: nrdF.
6) dCDP <=> dCTP. ATP + dCDP <=> ADP + dCTP (R02326, EC 2.7.4.6). Catalysed by nucleoside-diphosphate kinase: ndk.
7) New starting compound: UDP => dUDP. dUDP + Thioredoxin disulfide + H2O <=> Thioredoxin + UDP (R02018, EC 1.17.4.1). Catalysed by ribonucleoside-diphosphate reductase alpha chain: nrdE; ribonucleoside-diphosphate reductase beta chain: nrdF.
8) dUDP <=> dUTP. ATP + dUDP <=> ADP + dUTP (R02331, EC 2.7.4.6). Catalysed by nucleoside-diphosphate kinase: ndk.

[Pyrimidine degradation, uracil => beta-alanine, thymine => 3-aminoisobutanoate (module M00046, partly present)]
1) Uracil <=> 5,6-Dihydrouracil. 5,6-Dihydrouracil + NAD+ <=> Uracil + NADH + H+ (R00977, EC 1.3.1.1). Catalysed by dihydropyrimidine dehydrogenase (NAD+) subunit PreA: preA (MUG87_03330).
2) 5,6-Dihydrouracil <=> 3-Ureidopropionate. 5,6-Dihydrouracil + H2O <=> 3-Ureidopropionate (R02269, EC 3.5.2.2). Catalysed by dihydropyrimidinase: hydA (MUG87_03325).
3) 3-Ureidopropionate => beta-Alanine. 3-Ureidopropionate + H2O <=> beta-Alanine + CO2 + Ammonia (R00905, EC 3.5.1.6). Catalysed by beta-ureidopropionase / N-carbamoyl-L-amino-acid hydrolase: MUG87_04315.
4) New starting compound: Thymine <=> (R)-5,6-Dihydrothymine. (R)-5,6-Dihydrothymine + NAD+ <=> Thymine + NADH + H+ (R11026, EC 1.3.1.1). Catalysed by dihydropyrimidine dehydrogenase (NAD+) subunit PreA: preA.
5) (R)-5,6-Dihydrothymine <=> (R)-3-Ureidoisobutyrate. (R)-5,6-Dihydrothymine + H2O <=> (R)-3-Ureidoisobutyrate (R03055, EC 3.5.2.2). Catalysed by dihydropyrimidinase: hydA.
6) (R)-3-Ureidoisobutyrate => (R)-3-Amino-2-methylpropanoate. (R)-3-Ureidoisobutyrate + H2O <=> (R)-3-Amino-2-methylpropanoate + CO2 + Ammonia (R04666, EC 3.5.1.6). Catalysed by beta-ureidopropionase / N-carbamoyl-L-amino-acid hydrolase: MUG87_04315.

[De novo pyrimidine biosynthesis, glutamine (+ PRPP) => UMP (module M00051, partly present)]
1) L-Glutamine => Carbamoyl phosphate. 2 ATP + L-Glutamine + HCO3- + H2O <=> 2 ADP + Orthophosphate + L-Glutamate + Carbamoyl phosphate (R00575, EC 6.3.5.5). Catalysed by carbamoyl-phosphate synthase large subunit: carB (MUG87_06195); carbamoyl-phosphate synthase small subunit: MUG87_06200.
2) Carbamoyl phosphate => N-Carbamoyl-L-aspartate. Carbamoyl phosphate + L-Aspartate <=> Orthophosphate + N-Carbamoyl-L-aspartate (R01397, EC 2.1.3.2). Catalysed by aspartate carbamoyltransferase catalytic subunit: MUG87_06210.
3) N-Carbamoyl-L-aspartate <=> (S)-Dihydroorotate. (S)-Dihydroorotate + H2O <=> N-Carbamoyl-L-aspartate (R01993, EC 3.5.2.3). Catalysed by dihydroorotase: MUG87_06205.
4) (S)-Dihydroorotate <=> Orotate. (S)-Dihydroorotate + NAD+ <=> Orotate + H+ + NADH (R01869, EC 1.3.1.14). Catalysed by dihydroorotate dehydrogenase electron transfer subunit: MUG87_06190; dihydroorotate dehydrogenase (NAD+) catalytic subunit: MUG87_06185.
5) Orotate + 5-Phospho-alpha-D-ribose 1-diphosphate <=> Orotidine 5'-phosphate. Orotidine 5'-phosphate + Diphosphate <=> Orotate + 5-Phospho-alpha-D-ribose 1-diphosphate (R01870, EC 2.4.2.10). Catalysed by orotate phosphoribosyltransferase: pyrE (MUG87_06175).
6) Orotidine 5'-phosphate => UMP. Orotidine 5'-phosphate <=> UMP + CO2 (R00965, EC 4.1.1.23). Catalysed by orotidine-5'-phosphate decarboxylase: pyrF (MUG87_06180).

[Pyrimidine deoxyribonucleotide biosynthesis, UDP => dTTP (module M00938, partly present)]
1) UDP => dUDP. Reaction R02018 (nrdE, nrdF), as in step 7 of module M00053.
2) dUDP <=> dUTP. Reaction R02331 (ndk), as in step 8 of module M00053.
3) dUTP => dUMP. Reaction R02100. No gene is listed for this step.
4) dUMP => dTMP. dUMP + 5,10-Methylenetetrahydrofolate <=> Dihydrofolate + dTMP (R02101, EC 2.1.1.45). Catalysed by thymidylate synthase: MUG87_01530.
5) dTMP => dTDP. ATP + dTMP <=> ADP + dTDP (R02094, EC 2.7.4.9). Catalysed by dTMP kinase: tmk (MUG87_12740).
6) dTDP <=> dTTP. ATP + dTDP <=> ADP + dTTP (R02093, EC 2.7.4.6). Catalysed by nucleoside-diphosphate kinase: ndk.

[Further reactions]
* Uracil => UMP. UMP + Diphosphate <=> Uracil + 5-Phospho-alpha-D-ribose 1-diphosphate (R00966, EC 2.4.2.9). Catalysed by uracil phosphoribosyltransferase: upp (MUG87_11645); pyrimidine operon attenuation protein / uracil phosphoribosyltransferase: pyrR (MUG87_06220).
* UMP => Uridine. UMP + H2O <=> Uridine + Orthophosphate (R00963, EC 3.1.3.5). Catalysed by 5'-nucleotidase: MUG87_07145.
* Uridine => UMP. ATP + Uridine <=> ADP + UMP (R00964, EC 2.7.1.48). Catalysed by uridine kinase: udk (MUG87_08385), MUG87_18295.
* Uridine => UMP. UTP + Uridine <=> UDP + UMP (R00967). Catalysed by uridine kinase: udk, MUG87_18295.
* Uridine => UMP. GTP + Uridine <=> GDP + UMP (R00968, EC 2.7.1.48). Catalysed by uridine kinase: udk, MUG87_18295.
* Uridine => UMP. ITP + Uridine <=> IDP + UMP (R00970). Catalysed by uridine kinase: udk, MUG87_18295.
* Uridine <=> Uracil. Uridine + Orthophosphate <=> Uracil + alpha-D-Ribose 1-phosphate (R01876, EC 2.4.2.2). Catalysed by pyrimidine-nucleoside phosphorylase: MUG87_07075.
* Uridine => UMP. dGTP + Uridine <=> dGDP + UMP (R01880). Catalysed by uridine kinase: udk, MUG87_18295.
* Uridine => UMP. dTTP + Uridine <=> dTDP + UMP (R02097). Catalysed by uridine kinase: udk, MUG87_18295.
* Uridine => UMP. dCTP + Uridine <=> dCDP + UMP (R02327). Catalysed by uridine kinase: udk, MUG87_18295.
* Uridine => UMP. dUTP + Uridine <=> dUDP + UMP (R02332). Catalysed by uridine kinase: udk, MUG87_18295.
* dUMP => dUDP. ATP + dUMP <=> ADP + dUDP (R02098, EC 2.7.4.9). Catalysed by dTMP kinase: tmk.
* dUMP => Deoxyuridine. dUMP + H2O <=> Deoxyuridine + Orthophosphate (R02102, EC 3.1.3.5). Catalysed by 5'-nucleotidase: MUG87_07145.
* Deoxyuridine => dUMP. ATP + Deoxyuridine <=> ADP + dUMP (R02099, EC 2.7.1.21). Catalysed by thymidine kinase: MUG87_11770.
* Deoxyuridine <=> Uracil. Deoxyuridine + Orthophosphate <=> Uracil + 2-Deoxy-D-ribose 1-phosphate (R02484, EC 2.4.2.2). Catalysed by pyrimidine-nucleoside phosphorylase: MUG87_07075.
* dTMP => Thymidine. dTMP + H2O <=> Thymidine + Orthophosphate (R01569, EC 3.1.3.5). Catalysed by 5'-nucleotidase: MUG87_07145.
* Thymidine => dTMP. ATP + Thymidine <=> ADP + dTMP (R01567, EC 2.7.1.21). Catalysed by thymidine kinase: MUG87_11770.
* Thymidine <=> Thymine + 2-Deoxy-D-ribose 1-phosphate. Thymidine + Orthophosphate <=> Thymine + 2-Deoxy-D-ribose 1-phosphate (R01570, EC 2.4.2.2). Catalysed by pyrimidine-nucleoside phosphorylase: MUG87_07075.
* dTTP => dTMP. dTTP + H2O <=> dTMP + Diphosphate (R11323, EC 3.6.1.-). Catalysed by nucleoside triphosphate pyrophosphatase: MUG87_08705.
* UTP => UMP. UTP + H2O <=> UMP + Diphosphate (R00662, EC 3.6.1.-). Catalysed by nucleoside triphosphate pyrophosphatase: MUG87_08705.
* CTP => CMP. CTP + H2O <=> CMP + Diphosphate (R00515, EC 3.6.1.-). Catalysed by nucleoside triphosphate pyrophosphatase: MUG87_08705.
* Cytosine <=> Cytidine. Cytidine + Orthophosphate <=> Cytosine + alpha-D-Ribose 1-phosphate (R02296, EC 2.4.2.2). Catalysed by pyrimidine-nucleoside phosphorylase: MUG87_07075.
* Cytidine => CMP. ATP + Cytidine <=> ADP + CMP (R00513, EC 2.7.1.48). Catalysed by uridine kinase: udk, MUG87_18295.
* CMP => Cytidine. CMP + H2O <=> Cytidine + Orthophosphate (R00511, EC 3.1.3.5). Catalysed by 5'-nucleotidase: MUG87_07145.
* Cytidine => CMP. UTP + Cytidine <=> UDP + CMP (R00516). Catalysed by uridine kinase: udk, MUG87_18295.
* CMP <=> CDP. ATP + CMP <=> ADP + CDP (R00512, EC 2.7.4.25). Catalysed by CMP/dCMP kinase: cmk (MUG87_05035).
* dCMP => dUMP. dCMP + H2O <=> dUMP + Ammonia (R01663, EC 3.5.4.12). Catalysed by dCMP deaminase: MUG87_08180.
* dCMP => Deoxycytidine. dCMP + H2O <=> Deoxycytidine + Orthophosphate (R01664, EC 3.1.3.5). Catalysed by 5'-nucleotidase: MUG87_07145.
* Deoxycytidine => dCMP. ATP + Deoxycytidine <=> ADP + dCMP (R01666, EC 2.7.1.74). Catalysed by deoxyadenosine/deoxycytidine kinase: MUG87_12655.
* dCMP <=> dCDP. ATP + dCMP <=> ADP + dCDP (R01665, EC 2.7.4.25). Catalysed by CMP/dCMP kinase: cmk.
* 2'-Deoxy-5-hydroxymethylcytidine-5'-diphosphate => 2'-Deoxy-5-hydroxymethylcytidine-5'-triphosphate. 2'-Deoxy-5-hydroxymethylcytidine-5'-diphosphate + ATP <=> 2'-Deoxy-5-hydroxymethylcytidine-5'-triphosphate + ADP (R00139, EC 2.7.4.6). Catalysed by nucleoside-diphosphate kinase: ndk.
* Deoxycytidine => Deoxyuridine. Deoxycytidine + H2O <=> Deoxyuridine + Ammonia (R02485, EC 3.5.4.5). Catalysed by cytidine deaminase: MUG87_08055, MUG87_14130.
* Cytidine => CMP. GTP + Cytidine <=> GDP + CMP (R00517, EC 2.7.1.48). Catalysed by uridine kinase: udk, MUG87_18295.
* Cytidine => CMP. dATP + Cytidine <=> dADP + CMP (R01548). Catalysed by uridine kinase: udk, MUG87_18295.
* Cytidine => Uridine. Cytidine + H2O <=> Uridine + Ammonia (R01878, EC 3.5.4.5). Catalysed by cytidine deaminase: MUG87_08055, MUG87_14130.
* Cytidine => CMP. dGTP + Cytidine <=> dGDP + CMP (R02091). Catalysed by uridine kinase: udk, MUG87_18295.
* Cytidine => CMP. dCTP + Cytidine <=> dCDP + CMP (R02371). Catalysed by uridine kinase: udk, MUG87_18295.
* Cytidine => CMP. dUTP + Cytidine <=> dUDP + CMP (R02372). Catalysed by uridine kinase: udk, MUG87_18295.
* 2',3'-Cyclic UMP => 3'-UMP. 2',3'-Cyclic UMP + H2O <=> 3'-UMP (R03538, EC 3.1.4.16). Catalysed by 2',3'-cyclic-nucleotide 2'-phosphodiesterase / 3'-nucleotidase: MUG87_07250; 2',3'-cyclic-nucleotide 2'-phosphodiesterase: MUG87_05630.
* 3'-UMP => Uridine. 3'-UMP + H2O <=> Uridine + Orthophosphate (R01877, EC 3.1.3.6). Catalysed by 2',3'-cyclic-nucleotide 2'-phosphodiesterase / 3'-nucleotidase: MUG87_07250.
* 2',3'-Cyclic CMP => 3'-CMP. 2',3'-Cyclic CMP + H2O <=> 3'-CMP (R03929, EC 3.1.4.16). Catalysed by 2',3'-cyclic-nucleotide 2'-phosphodiesterase / 3'-nucleotidase: MUG87_07250; 2',3'-cyclic-nucleotide 2'-phosphodiesterase: MUG87_05630.
* 3'-CMP => Cytidine. 3'-CMP + H2O <=> Cytidine + Orthophosphate (R02370, EC 3.1.3.6). Catalysed by 2',3'-cyclic-nucleotide 2'-phosphodiesterase / 3'-nucleotidase: MUG87_07250.

[Modules complete in this genome]
* Pyrimidine ribonucleotide biosynthesis, UMP => UDP/UTP,CDP/CTP (M00052)
* Deoxyribonucleotide biosynthesis, ADP/GDP/CDP/UDP => dATP/dGTP/dCTP/dUTP (M00053)
